UDP-L-arabinose biosynthesis and transport

Organism: Dioscorea rotundata
Source: Plant Reactome R-DRO-1119574; GO: UDP-L-arabinose biosynthetic process (GO:0033358)

Inferred computationally, by protein orthology, from the curated rice pathway; names of forms and residue numbers follow that pathway's proteins.

Part of: Carbohydrate metabolism

Steps, following the curated links (steps without a link are placed after those that make their inputs):

Reaction 1: L-arabinose-->beta-L-arabinose 1-phosphate
Inputs: L-arabinose + ATP
Outputs: beta-L-arabinose 1-phosphate + ADP
Location: cytosol
Catalyst: LOC120253498, L-arabinokinase activity (EC 2.7.1.46)
Where:
  L-arabinose = L-arabinopyranose
Next: step 2

Reaction 2: beta-L-arabinose 1-phosphate+UTP->UDP-L-arabinose+diphosphate
Inputs: UTP + beta-L-arabinose 1-phosphate + H+
Outputs: PPi + UDP-beta-L-arabinopyranose
Location: cytosol
Catalyst: LOC120256654, L-arabinokinase activity (EC 2.7.1.46)

Reaction 3: UDP-glucose + 2 NAD+ + H2O -->UDP-glucuronate + 2 NADH + 2 H+
Inputs: UDP-Glc + 2 NAD+ + H2O
Outputs: UDP-GlcA + 2 H+ + 2 NADH
Location: cytosol
Catalyst: Homologues of UGD1, UDP-glucose 6-dehydrogenase activity (EC 1.1.1.22)
Where:
  UDP-Glc = UDP-alpha-D-glucose(2-)
  UDP-GlcA = UDP-alpha-D-glucuronate(3-)
  Homologues of UGD1 = any of LOC120279140, DRNTG_01621, LOC120278899, LOC120274762

Reaction 4: UDP-D-glucuronate + H+ -->UDP-D-xylose + CO2
Inputs: H+ + UDP-GlcA
Outputs: UDP-Xyl + CO2
Location: Golgi lumen
Catalyst: LOC120270511, UDP-D-apiose synthase activity
Where:
  UDP-Xyl = UDP-alpha-D-xylose(2-)

Reaction 5: UDP-arabinofuranose->UDP-L-arabinose
Inputs: UDP-beta-L-arabinofuranose
Outputs: UDP-beta-L-arabinopyranose
Location: cytosol
Catalyst: UAM [Golgi membrane], UDP-arabinopyranose mutase activity (EC 5.4.99.30)
Where:
  UAM = complex of Ghost homologue of UAM1/RGP1, LOC120259170, LOC120274822

Reaction 6: UDP-L-arabinopyranose->UDP-Xyl
Inputs: UDP-beta-L-arabinopyranose
Outputs: UDP-Xyl
Location: Golgi lumen
Catalyst: UEL [Golgi membrane], UDP-arabinose 4-epimerase activity (EC 5.1.3.5)
Where:
  UEL = any of LOC120266993, Homologues of UEL-3
  Homologues of UEL-3 = any of LOC120283659, LOC120263617

Reaction 7: UDP-Xyl->UDP-L-arabinopyranose
Inputs: UDP-Xyl
Outputs: UDP-beta-L-arabinopyranose
Location: Golgi lumen

Reaction 8: UDP-L-arabinose--->UDP-arabinofuranose
Inputs: UDP-beta-L-arabinopyranose
Outputs: UDP-beta-L-arabinofuranose
Location: cytosol

Reaction 9: transport of UDP-AraF from cyt to Golgi
Inputs: UDP-beta-L-arabinofuranose [cytosol]
Outputs: UDP-beta-L-arabinofuranose [Golgi lumen]
Catalyst: LOC120263838 [Golgi membrane], arabinose transmembrane transporter activity

Members (13): DRNTG_01621, LOC120253498, LOC120256654, LOC120259170, LOC120263617, LOC120263838, LOC120266993, LOC120270511, LOC120274762, LOC120274822, LOC120278899, LOC120279140, LOC120283659